Vesicle trafficking > exocytic trafficking > Exocyst complex > component SEC3
Elaeis guineensis, MapMan bin assignment (PLAZA 5.0)

Identifier: 22.5.1.2
Parent bin: Vesicle trafficking > exocytic trafficking > Exocyst complex

Genes assigned to this bin (3):
- p5.00_sc00030_p0035
- p5.00_sc00366_p0009
- p5.00_sc00484_p0001
